Path2Models BMID000000142025: Thiamine metabolism
Organism: Collimonas fungivorans (strain Ter331)
10 reactions and 13 genes.
The model assigns no subsystems; reactions are grouped by the KEGG pathway of their KEGG reaction, so a group may be only a fragment of its pathway. Arrows are two-way because the pipeline did not curate directions.

reaction | equation | compartment | EC | gene rule | PMID
MNXR48815_i: L-cysteine:[ThiI] sulfurtransferase | L-cysteine zwitterion + [Enzyme]-cysteine ⇌ L-alanine zwitterion + [Enzyme]-S-sulfanylcysteine | intracellular | 2.8.1.7 | CFU_2028 or CFU_3130 | -
MNXR55840_i: ATP:4-amino-2-methyl-5-phosphomethylpyrimidine phosphotransferase | 2-Methyl-4-amino-5-hydroxymethylpyrimidine diphosphate + ADP ⇌ ATP + 4-amino-2-methyl-5-phosphonatomethylpyrimidine(2-) | intracellular | 2.7.4.7 | CFU_0717 or CFU_0791 or MetaCyc_GJNH_723_MONOMER or MetaCyc_GJNH_797_MONOMER | -
MNXR2985_i: ATP:4-amino-5-hydroxymethyl-2-methylpyrimidine 5-phosphotransferase | H(+) + ADP + 4-amino-2-methyl-5-phosphonatomethylpyrimidine(2-) ⇌ ATP + 4-amino-5-hydroxymethyl-2-methylpyrimidine | intracellular | 2.7.1.49 | CFU_0717 or CFU_0791 or MetaCyc_GJNH_723_MONOMER | -
MNXR15334_i: R03472 | 4-amino-5-hydroxymethyl-2-methylpyrimidine ⇌ 5-amino-1-(5-phosphonato-D-ribosyl)imidazol-3-ium | intracellular | - | CFU_0715 | -
MNXR55960_i: 2-methyl-4-amino-5-hydroxymethylpyrimidine-diphosphate:4-methyl-5-(2-phosphoethyl)-thiazole 2-methyl-4-aminopyridine-5-methenyltransferase | H(+) + 2-Methyl-4-amino-5-hydroxymethylpyrimidine diphosphate + 4-methyl-5-(2-phosphonatooxyethyl)thiazole(2-) ⇌ diphosphate(3-) + thiamine(1+) monophosphate(2-) | intracellular | 2.5.1.3 | CFU_0718 or MetaCyc_GJNH_724_MONOMER | -
MNXR55959_i: ATP:thiamin-phosphate phosphotransferase | ATP + thiamine(1+) monophosphate(2-) ⇌ ADP + Thiamine diphosphate | intracellular | 2.7.4.16 | CFU_3696 or MetaCyc_GJNH_3727_MONOMER | -
MNXR55934_i: Thiamin diphosphate phosphohydrolase | H2O + Thiamine diphosphate ⇌ H(+) + thiamine(1+) monophosphate(2-) + phosphate | intracellular | 3.6.1.15 | CFU_3696 | -
MNXR1819_i: 1-Deoxy-D-xylulose-5-phosphate pyruvate-lyase (carboxylating) | H(+) + pyruvate + D-glyceraldehyde 3-phosphate ⇌ CO(2) + 1-deoxy-D-xylulose 5-phosphate(2-) | intracellular | 2.2.1.7 | CFU_0734 or MetaCyc_GJNH_740_MONOMER | -
MNXR2946_i: ATP:4-methyl-5-(2-hydroxyethyl)-thiazole 2-phosphotransferase | H(+) + ADP + 4-methyl-5-(2-phosphonatooxyethyl)thiazole(2-) ⇌ ATP + 5-(2-hydroxyethyl)-4-methylthiazole | intracellular | 2.7.1.50 | MetaCyc_GJNH_724_MONOMER | -
MNXR19154_i: 2-(2-carboxy-4-methylthiazol-5-yl)ethyl phosphate isomerase | 2-(2-carboxy-4-methylthiazol-5-yl)ethyl phosphate ⇌ (R,Z)- 2-(2-carboxy-4-methylthiazol-5(2H)-ylidene)ethyl phosphate | intracellular | 5.3.99.10 | - | -

Genes: CFU_3696, MetaCyc_GJNH_3727_MONOMER, CFU_2028, CFU_3130, CFU_0715, CFU_0717, CFU_0791, MetaCyc_GJNH_723_MONOMER, MetaCyc_GJNH_797_MONOMER, CFU_0718, MetaCyc_GJNH_724_MONOMER, CFU_0734, MetaCyc_GJNH_740_MONOMER